Pathway: Histidine metabolism - Marinobacterium rhizophilum
KEGG pathway mrz00340
Organism: Marinobacterium rhizophilum (Prokaryotes > Bacteria > other Gammaproteobacteria > Marinobacterium)
Projected from a reference pathway through KEGG orthologs, so not all of it need apply to this organism.
Only part of this genome's gene assignments is listed here.
Class: Metabolism > Amino acid metabolism

Histidine biosynthesis, PRPP => histidine (module M00026, complete in this genome):
Step 1: 5-Phospho-alpha-D-ribose 1-diphosphate <=> 1-(5-Phospho-D-ribosyl)-ATP. 1-(5-Phospho-D-ribosyl)-ATP + Diphosphate <=> ATP + 5-Phospho-alpha-D-ribose 1-diphosphate (R01071, EC 2.4.2.17). Catalysed by ATP phosphoribosyltransferase: KDW95_10290; ATP phosphoribosyltransferase regulatory subunit: KDW95_21420.
Step 2: 1-(5-Phospho-D-ribosyl)-ATP => Phosphoribosyl-AMP. 1-(5-Phospho-D-ribosyl)-ATP + H2O <=> Phosphoribosyl-AMP + Diphosphate (R04035, EC 3.6.1.31). Catalysed by phosphoribosyl-ATP pyrophosphohydrolase: KDW95_16440.
Step 3: Phosphoribosyl-AMP => 5-(5-Phospho-D-ribosylaminoformimino)-1-(5-phosphoribosyl)-imidazole-4-carboxamide. Phosphoribosyl-AMP + H2O <=> 5-(5-Phospho-D-ribosylaminoformimino)-1-(5-phosphoribosyl)-imidazole-4-carboxamide (R04037, EC 3.5.4.19). Catalysed by phosphoribosyl-AMP cyclohydrolase: hisI (KDW95_16435).
Step 4: 5-(5-Phospho-D-ribosylaminoformimino)-1-(5-phosphoribosyl)-imidazole-4-carboxamide <=> N-(5'-Phospho-D-1'-ribulosylformimino)-5-amino-1-(5''-phospho-D-ribosyl)-4-imidazolecarboxamide (R04640, EC 5.3.1.16). Catalysed by phosphoribosylformimino-5-aminoimidazole carboxamide ribotide isomerase: hisA (KDW95_15405).
Step 5: N-(5'-Phospho-D-1'-ribulosylformimino)-5-amino-1-(5''-phospho-D-ribosyl)-4-imidazolecarboxamide => D-erythro-1-(Imidazol-4-yl)glycerol 3-phosphate. N-(5'-Phospho-D-1'-ribulosylformimino)-5-amino-1-(5''-phospho-D-ribosyl)-4-imidazolecarboxamide + L-Glutamine <=> D-erythro-1-(Imidazol-4-yl)glycerol 3-phosphate + 1-(5'-Phosphoribosyl)-5-amino-4-imidazolecarboxamide + L-Glutamate (R04558, EC 4.3.2.10). Catalysed by imidazole glycerol-phosphate synthase subunit HisF: hisF (KDW95_15410); imidazole glycerol-phosphate synthase subunit HisH: hisH (KDW95_15400).
Step 6: D-erythro-1-(Imidazol-4-yl)glycerol 3-phosphate => 3-(Imidazol-4-yl)-2-oxopropyl phosphate. D-erythro-1-(Imidazol-4-yl)glycerol 3-phosphate <=> 3-(Imidazol-4-yl)-2-oxopropyl phosphate + H2O (R03457, EC 4.2.1.19). Catalysed by imidazoleglycerol-phosphate dehydratase: hisB (KDW95_15395).
Step 7: 3-(Imidazol-4-yl)-2-oxopropyl phosphate <=> L-Histidinol phosphate. Reaction R03243.
Step 8: L-Histidinol phosphate => L-Histidinol. L-Histidinol phosphate + H2O <=> L-Histidinol + Orthophosphate (R03013, EC 3.1.3.15). Catalysed by histidinol-phosphatase: hisN (KDW95_05810).
Step 9: L-Histidinol => L-Histidinal. L-Histidinol + NAD+ <=> L-Histidinal + NADH + H+ (R03012, EC 1.1.1.23). Catalysed by histidinol dehydrogenase: hisD (KDW95_10285).
Step 10: L-Histidinal => L-Histidine. L-Histidinal + H2O + NAD+ <=> L-Histidine + NADH + H+ (R01163, EC 1.1.1.23). Catalysed by histidinol dehydrogenase: hisD.

Histidine degradation, histidine => N-formiminoglutamate => glutamate (module M00045, complete in this genome):
Step 1: L-Histidine => Urocanate. L-Histidine <=> Urocanate + Ammonia (R01168, EC 4.3.1.3). Catalysed by histidine ammonia-lyase: hutH (KDW95_15975).
Step 2: Urocanate => 4-Imidazolone-5-propanoate. 4-Imidazolone-5-propanoate <=> Urocanate + H2O (R02914, EC 4.2.1.49). Catalysed by urocanate hydratase: hutU (KDW95_14025).
Step 3: 4-Imidazolone-5-propanoate => N-Formimino-L-glutamate. 4-Imidazolone-5-propanoate + H2O <=> N-Formimino-L-glutamate (R02288, EC 3.5.2.7). Catalysed by imidazolonepropionase: hutI (KDW95_14035).
Step 4: N-Formimino-L-glutamate => N-Formyl-L-glutamate. Reaction R02286.
Step 5: N-Formyl-L-glutamate => L-Glutamate. Reaction R00525.

Further reactions:
* L-Glutamate + L-Cysteine => gamma-L-Glutamyl-L-cysteine. ATP + L-Glutamate + L-Cysteine <=> ADP + Orthophosphate + gamma-L-Glutamyl-L-cysteine (R00894, EC 6.3.2.2). Catalysed by glutamate---cysteine ligase: KDW95_17030.
* Imidazole-4-acetaldehyde => Imidazole-4-acetate. Imidazole-4-acetaldehyde + NAD+ + H2O <=> Imidazole-4-acetate + NADH + H+ (R04065, EC 1.2.1.3). Catalysed by aldehyde dehydrogenase (NAD+): KDW95_04655, KDW95_15460, KDW95_20940.

Modules complete in this genome:
* Histidine biosynthesis, PRPP => histidine (M00026)
* Histidine degradation, histidine => N-formiminoglutamate => glutamate (M00045)
